Tetrahydrofolate biosynthesis in Butyrivibrio fibrisolvens

Class: Cofactor biosynthesis. Proteins placed by automatic annotation (unreviewed entries).

Sub-pathway: 2-amino-4-hydroxy-6-hydroxymethyl-7,8-dihydropteridine diphosphate from 7,8-dihydroneopterin triphosphate
Step 4 of 4: 2-amino-4-hydroxy-6-hydroxymethyldihydropteridine diphosphokinase (EC 2.7.6.3); dihydroneopterin aldolase (EC 4.1.2.25). Genes: CPT75_18585 (A0A317G767)
  6-hydroxymethyl-7,8-dihydropterin + ATP = (7,8-dihydropterin-6-yl)methyl diphosphate + AMP + H(+) [RHEA:11412]
  7,8-dihydroneopterin = 6-hydroxymethyl-7,8-dihydropterin + glycolaldehyde [RHEA:10540]

Sub-pathway: 7,8-dihydrofolate from 2-amino-4-hydroxy-6-hydroxymethyl-7,8-dihydropteridine diphosphate and 4-aminobenzoate
Step 1 of 2: dihydropteroate synthase (EC 2.5.1.15). Genes: folP (CPT75_18590, A0A317G920)
  (7,8-dihydropterin-6-yl)methyl diphosphate + 4-aminobenzoate = 7,8-dihydropteroate + diphosphate [RHEA:19949]

Not placed at a step:
Other members. Genes: CPT75_01295 (A0A317FZS0)
